Archaeosine-tRNA biosynthesis in Sulfuracidifex metallicus DSM 6482 = JCM 9184

Class: tRNA modification. Proteins placed by automatic annotation (unreviewed entries).

Member: tRNA-guanine(15) transglycosylase (EC 2.4.2.48). Genes: tgtA (GC250_03920, A0A6A9QLN4)
  guanosine(15) in tRNA + 7-cyano-7-carbaguanine = 7-cyano-7-carbaguanosine(15) in tRNA + guanine [RHEA:43164]
